Pathway: Aminoacyl-tRNA biosynthesis - Haloferax volcanii SVX82
KEGG pathway hln00970
Organism: Haloferax volcanii SVX82 (Prokaryotes > Archaea > Methanobacteriota > Haloferax)
The steps and any description are KEGG's general ones. This genome's genes are matched to them by orthology.
Class: Genetic Information Processing > Translation

Reactions
L-Tyrosine => L-Tyrosyl-tRNA(Tyr). ATP + L-Tyrosine + tRNA(Tyr) <=> AMP + Diphosphate + L-Tyrosyl-tRNA(Tyr) (R02918, EC 6.1.1.1). Catalysed by tyrosyl-tRNA synthetase: tyrS (SVXHx_0136).
L-Alanine => L-Alanyl-tRNA. ATP + L-Alanine + tRNA(Ala) <=> AMP + Diphosphate + L-Alanyl-tRNA (R03038, EC 6.1.1.7). Catalysed by alanyl-tRNA synthetase: alas (SVXHx_0208), alas2 (SVXHx_1884).
L-Arginine => L-Arginyl-tRNA(Arg). ATP + L-Arginine + tRNA(Arg) <=> AMP + Diphosphate + L-Arginyl-tRNA(Arg) (R03646, EC 6.1.1.19). Catalysed by arginyl-tRNA synthetase: args (SVXHx_0305).
L-Aspartate => L-Aspartyl-tRNA(Asn). ATP + L-Aspartate + tRNA(Asn) <=> AMP + Diphosphate + L-Aspartyl-tRNA(Asn) (R03647, EC 6.1.1.23). Catalysed by nondiscriminating aspartyl-tRNA synthetase: asps (SVXHx_0636).
L-Asparaginyl-tRNA(Asn) => L-Aspartyl-tRNA(Asn). L-Asparaginyl-tRNA(Asn) + L-Glutamate + Orthophosphate + ADP <=> L-Aspartyl-tRNA(Asn) + L-Glutamine + ATP + H2O (R04212, EC 6.3.5.6). Catalysed by aspartyl-tRNA(Asn)/glutamyl-tRNA(Gln) amidotransferase subunit A: gata (SVXHx_1009); aspartyl-tRNA(Asn)/glutamyl-tRNA(Gln) amidotransferase subunit B: gatb (SVXHx_0643); aspartyl-tRNA(Asn)/glutamyl-tRNA(Gln) amidotransferase subunit C: gatc (SVXHx_1008).
L-Cysteine => L-Cysteinyl-tRNA(Cys). ATP + L-Cysteine + tRNA(Cys) <=> AMP + Diphosphate + L-Cysteinyl-tRNA(Cys) (R03650, EC 6.1.1.16). Catalysed by cysteinyl-tRNA synthetase: cyss (SVXHx_1079).
Glutaminyl-tRNA => L-Glutamyl-tRNA(Gln). Glutaminyl-tRNA + L-Glutamate + Orthophosphate + ADP <=> L-Glutamyl-tRNA(Gln) + L-Glutamine + ATP + H2O (R03905, EC 6.3.5.7). Catalysed by aspartyl-tRNA(Asn)/glutamyl-tRNA(Gln) amidotransferase subunit A: gata; aspartyl-tRNA(Asn)/glutamyl-tRNA(Gln) amidotransferase subunit B: gatb; aspartyl-tRNA(Asn)/glutamyl-tRNA(Gln) amidotransferase subunit C: gatc; glutamyl-tRNA(Gln) amidotransferase subunit E: gate (SVXHx_1720); glutamyl-tRNA(Gln) amidotransferase subunit D: gatd (SVXHx_2090).
Glycine => Glycyl-tRNA(Gly). ATP + Glycine + tRNA(Gly) <=> AMP + Diphosphate + Glycyl-tRNA(Gly) (R03654, EC 6.1.1.14). Catalysed by glycyl-tRNA synthetase: glys (SVXHx_0051).
L-Histidine => L-Histidyl-tRNA(His). ATP + L-Histidine + tRNA(His) <=> AMP + Diphosphate + L-Histidyl-tRNA(His) (R03655, EC 6.1.1.21). Catalysed by histidyl-tRNA synthetase: hiss (SVXHx_2762).
L-Isoleucine => L-Isoleucyl-tRNA(Ile). ATP + L-Isoleucine + tRNA(Ile) <=> AMP + Diphosphate + L-Isoleucyl-tRNA(Ile) (R03656, EC 6.1.1.5). Catalysed by isoleucyl-tRNA synthetase: iles (SVXHx_1493).
L-Leucine => L-Leucyl-tRNA. ATP + L-Leucine + tRNA(Leu) <=> AMP + Diphosphate + L-Leucyl-tRNA (R03657, EC 6.1.1.4). Catalysed by leucyl-tRNA synthetase: leus (SVXHx_0407).
L-Lysine => L-Lysyl-tRNA. ATP + L-Lysine + tRNA(Lys) <=> AMP + Diphosphate + L-Lysyl-tRNA (R03658, EC 6.1.1.6). Catalysed by lysyl-tRNA synthetase, class I: lyss (SVXHx_2750).
L-Methionine => L-Methionyl-tRNA. ATP + L-Methionine + tRNA(Met) <=> AMP + Diphosphate + L-Methionyl-tRNA (R03659, EC 6.1.1.10). Catalysed by methionyl-tRNA synthetase: metg (SVXHx_0767).
L-Phenylalanine => L-Phenylalanyl-tRNA(Phe). ATP + L-Phenylalanine + tRNA(Phe) <=> AMP + Diphosphate + L-Phenylalanyl-tRNA(Phe) (R03660, EC 6.1.1.20). Catalysed by phenylalanyl-tRNA synthetase alpha chain: phes (SVXHx_2868); phenylalanyl-tRNA synthetase beta chain: phet (SVXHx_2867).
L-Proline => L-Prolyl-tRNA(Pro). ATP + L-Proline + tRNA(Pro) <=> AMP + Diphosphate + L-Prolyl-tRNA(Pro) (R03661, EC 6.1.1.15). Catalysed by prolyl-tRNA synthetase: pros (SVXHx_0828).
L-Serine => L-Seryl-tRNA(Ser). ATP + L-Serine + tRNA(Ser) <=> AMP + Diphosphate + L-Seryl-tRNA(Ser) (R03662, EC 6.1.1.11). Catalysed by seryl-tRNA synthetase: serS (SVXHx_2698).
L-Threonine => L-Threonyl-tRNA(Thr). ATP + L-Threonine + tRNA(Thr) <=> AMP + Diphosphate + L-Threonyl-tRNA(Thr) (R03663, EC 6.1.1.3). Catalysed by threonyl-tRNA synthetase: thrS (SVXHx_1640).
L-Tryptophan => L-Tryptophanyl-tRNA(Trp). ATP + L-Tryptophan + tRNA(Trp) <=> AMP + Diphosphate + L-Tryptophanyl-tRNA(Trp) (R03664, EC 6.1.1.2). Catalysed by tryptophanyl-tRNA synthetase: trpS (SVXHx_2871).
L-Valine => L-Valyl-tRNA(Val). ATP + L-Valine + tRNA(Val) <=> AMP + Diphosphate + L-Valyl-tRNA(Val) (R03665, EC 6.1.1.9). Catalysed by valyl-tRNA synthetase: valS (SVXHx_2865).
L-Aspartate => L-Aspartyl-tRNA(Asp). tRNA(Asp) + L-Aspartate + ATP <=> L-Aspartyl-tRNA(Asp) + Diphosphate + AMP (R05577, EC 6.1.1.23). Catalysed by nondiscriminating aspartyl-tRNA synthetase: asps.
L-Glutamate => L-Glutamyl-tRNA(Glu). tRNA(Glu) + L-Glutamate + ATP <=> L-Glutamyl-tRNA(Glu) + Diphosphate + AMP (R05578, EC 6.1.1.17). Catalysed by glutamyl-tRNA synthetase: gltx (SVXHx_1875).
L-Serine => L-Seryl-tRNA(Sec). ATP + L-Serine + tRNA(Sec) <=> AMP + Diphosphate + L-Seryl-tRNA(Sec) (R08218, EC 6.1.1.11). Catalysed by seryl-tRNA synthetase: serS.

Other genes on the map
SVXHx_0342: tRNA-Ala [K14218]
SVXHx_1103: tRNA-Ala [K14218]
SVXHx_1105: tRNA-Ala [K14218]
SVXHx_1685: tRNA-Ala [K14218]
SVXHx_2859: tRNA-Ala [K14218]
SVXHx_0125: tRNA-Arg [K14219]
SVXHx_0475: tRNA-Arg [K14219]
SVXHx_1114: tRNA-Arg [K14219]
SVXHx_1385: tRNA-Arg [K14219]
SVXHx_2817: tRNA-Arg [K14219]
SVXHx_0481: tRNA-Asn [K14220]
SVXHx_0325: tRNA-Asp [K14221]
SVXHx_0326: tRNA-Asp [K14221]
SVXHx_2856: tRNA-Cys [K14222]
SVXHx_0011: tRNA-Gln [K14223]
SVXHx_0822: tRNA-Gln [K14223]
SVXHx_1696: tRNA-Glu [K14224]
SVXHx_1786: tRNA-Glu [K14224]
SVXHx_0983: tRNA-Gly [K14225]
SVXHx_2032: tRNA-Gly [K14225]
SVXHx_2033: tRNA-Gly [K14225]
SVXHx_2739: tRNA-Gly [K14225]
SVXHx_0269: tRNA-His [K14226]
SVXHx_2262: tRNA-Ile [K14227]
SVXHx_1619: tRNA-Leu [K14228]
SVXHx_1765: tRNA-Leu [K14228]
SVXHx_1823: tRNA-Leu [K14228]
SVXHx_1882: tRNA-Leu [K14228]
SVXHx_2351: tRNA-Leu [K14228]
SVXHx_1645: tRNA-Lys [K14229]
SVXHx_2770: tRNA-Lys [K14229]
SVXHx_0482: tRNA-Met [K14230]
SVXHx_0665: tRNA-Met [K14230]
SVXHx_2081: tRNA-Met [K14230]
SVXHx_0453: tRNA-Phe [K14231]
SVXHx_0457: tRNA-Phe [K14231]
SVXHx_0262: tRNA-Pro [K14232]
SVXHx_2111: tRNA-Pro [K14232]
SVXHx_2629: tRNA-Pro [K14232]
SVXHx_0413: tRNA-Ser [K14233]
SVXHx_0599: tRNA-Ser [K14233]
SVXHx_1809: tRNA-Ser [K14233]
SVXHx_1818: tRNA-Ser [K14233]
SVXHx_0878: tRNA-Thr [K14234]
SVXHx_1798: tRNA-Thr [K14234]
SVXHx_2735: tRNA-Thr [K14234]
SVXHx_1230: tRNA-Trp [K14235]
SVXHx_0536: tRNA-Tyr [K14236]
SVXHx_1678: tRNA-Tyr [K14236]
SVXHx_0461: tRNA-Val [K14237]
SVXHx_2144: tRNA-Val [K14237]
SVXHx_2145: tRNA-Val [K14237]
SVXHx_2146: tRNA-Val [K14237]
SVXHx_2213: tRNA-Val [K14237]
